EMBL GEMs Vibrio proteolyticus NBRC 13287: Pentose phosphate pathway
Organism: Vibrio proteolyticus NBRC 13287
14 reactions and 11 genes.
The model file names no subsystems; reactions are grouped by the subsystem or pathway that their identifiers have in BiGG, VMH, KEGG or MetaCyc, so a group may be only a fragment of its pathway.

reaction | equation | compartment | EC | gene rule | PMID
Glucose 6-phosphate dehydrogenase | D-Glucose 6-phosphate + NADP+ ⇌ 6-phospho-D-glucono-1,5-lactone + H+ + NADPH | cytosol | 1.1.1.49 | WP_021706547.1 | -
6-phosphogluconolactonase | 6-phospho-D-glucono-1,5-lactone + H2O → 6-Phospho-D-gluconate + H+ | cytosol | 3.1.1.31 | WP_021706548.1 | -
6-phosphogluconate dehydratase | 6-Phospho-D-gluconate → 2-Dehydro-3-deoxy-D-gluconate 6-phosphate + H2O | cytosol | 4.2.1.12 | WP_021706040.1 | -
2-dehydro-3-deoxy-phosphogluconate aldolase | 2-Dehydro-3-deoxy-D-gluconate 6-phosphate → Glyceraldehyde 3-phosphate + Pyruvate | cytosol | 4.1.2.55 | WP_021703642.1 | -
Transaldolase | Glyceraldehyde 3-phosphate + Sedoheptulose 7-phosphate ⇌ D-Erythrose 4-phosphate + D-Fructose 6-phosphate | cytosol | 2.2.1.2 | WP_021705391.1 | -
Sedoheptulose 1,7-bisphosphate D-glyceraldehyde-3-phosphate-lyase | Sedoheptulose 1,7-bisphosphate ⇌ Dihydroxyacetone phosphate + D-Erythrose 4-phosphate | cytosol | 4.1.2.13 | WP_021707322.1 | -
Transketolase | D-Erythrose 4-phosphate + D-Xylulose 5-phosphate ⇌ D-Fructose 6-phosphate + Glyceraldehyde 3-phosphate | cytosol | 2.2.1.1 | WP_040903374.1 | -
Transketolase | Alpha-D-Ribose 5-phosphate + D-Xylulose 5-phosphate ⇌ Glyceraldehyde 3-phosphate + Sedoheptulose 7-phosphate | cytosol | 2.2.1.1 | WP_040903374.1 | -
Phosphofructokinase (s7p) | ATP + Sedoheptulose 7-phosphate → ADP + H+ + Sedoheptulose 1,7-bisphosphate | cytosol | 2.7.1.11 | WP_021707252.1 | -
Phosphogluconate dehydrogenase | 6-Phospho-D-gluconate + NADP+ → CO2 + NADPH + D-Ribulose 5-phosphate | cytosol | 1.1.1.44 | WP_021706549.1 | -
Ribulose 5-phosphate 3-epimerase | D-Ribulose 5-phosphate ⇌ D-Xylulose 5-phosphate | cytosol | 5.1.3.1 | WP_021704506.1 | -
Ribose-5-phosphate isomerase | Alpha-D-Ribose 5-phosphate ⇌ D-Ribulose 5-phosphate | cytosol | 5.3.1.6 | WP_021706897.1 | -
Glucose 6 phosphate isomerase | D-Glucose 6-phosphate ⇌ Beta D glucose 6 phosphate | cytosol | 5.3.1.9 | - | -
Beta-D-Glucose-6-phosphate NADP+ 1-oxoreductase | NADP+ + Beta D glucose 6 phosphate → 6-phospho-D-glucono-1,5-lactone + H+ + NADPH | cytosol | 1.1.1.49 | WP_021706547.1 | -